Pentose phosphate pathway in Alicyclobacillus herbarius DSM 13609
Subsystem of EMBL GEMs Alicyclobacillus herbarius DSM 13609, a genome-scale metabolic model of Alicyclobacillus herbarius DSM 13609. It holds 12 reactions and 10 genes.
The model file names no subsystems; reactions are grouped by the subsystem or pathway that their identifiers have in BiGG, VMH, KEGG or MetaCyc, so a group may be only a fragment of its pathway.

reaction | equation | compartment | EC | gene rule | PMID
EDA: 2-dehydro-3-deoxy-phosphogluconate aldolase | 2-Dehydro-3-deoxy-D-gluconate 6-phosphate -> Glyceraldehyde 3-phosphate + Pyruvate | cytosol | 4.1.2.55 | WP_026962632.1 | -
TALA: Transaldolase | Glyceraldehyde 3-phosphate + Sedoheptulose 7-phosphate <-> D-Erythrose 4-phosphate + D-Fructose 6-phosphate | cytosol | 2.2.1.2 | WP_026962851.1 | -
FBA3: Sedoheptulose 1,7-bisphosphate D-glyceraldehyde-3-phosphate-lyase | Sedoheptulose 1,7-bisphosphate <-> Dihydroxyacetone phosphate + D-Erythrose 4-phosphate | cytosol | 4.1.2.13 | - | -
TKT2: Transketolase | D-Erythrose 4-phosphate + D-Xylulose 5-phosphate <-> D-Fructose 6-phosphate + Glyceraldehyde 3-phosphate | cytosol | 2.2.1.1 | WP_026961864.1 | -
TKT1: Transketolase | Alpha-D-Ribose 5-phosphate + D-Xylulose 5-phosphate <-> Glyceraldehyde 3-phosphate + Sedoheptulose 7-phosphate | cytosol | 2.2.1.1 | WP_026961864.1 | -
PFK_3: Phosphofructokinase (s7p) | ATP + Sedoheptulose 7-phosphate -> ADP + H+ + Sedoheptulose 1,7-bisphosphate | cytosol | 2.7.1.11 | WP_026962652.1 | -
G6PDH2r: Glucose 6-phosphate dehydrogenase | D-Glucose 6-phosphate + NADP+ <-> 6-phospho-D-glucono-1,5-lactone + H+ + NADPH | cytosol | 1.1.1.49 | WP_051344024.1 | -
PGL: 6-phosphogluconolactonase | 6-phospho-D-glucono-1,5-lactone + H2O -> 6-Phospho-D-gluconate + H+ | cytosol | 3.1.1.31 | WP_081412097.1 | -
GND: Phosphogluconate dehydrogenase | 6-Phospho-D-gluconate + NADP+ -> CO2 + NADPH + D-Ribulose 5-phosphate | cytosol | 1.1.1.44 | WP_026961857.1 | -
RPE: Ribulose 5-phosphate 3-epimerase | D-Ribulose 5-phosphate <-> D-Xylulose 5-phosphate | cytosol | 5.1.3.1 | WP_081411939.1 | -
RPI: Ribose-5-phosphate isomerase | Alpha-D-Ribose 5-phosphate <-> D-Ribulose 5-phosphate | cytosol | 5.3.1.6 | WP_026962835.1 | -
G6PI: Glucose 6 phosphate isomerase | D-Glucose 6-phosphate <-> Beta D glucose 6 phosphate | cytosol | 5.3.1.9 | WP_051344317.1 | -

Genes: WP_026962632.1, WP_051344024.1, WP_051344317.1, WP_026961857.1, WP_026962652.1, WP_081412097.1, WP_081411939.1, WP_026962835.1, WP_026962851.1, WP_026961864.1